L-phenylalanine biosynthesis in Dysgonomonas gadei ATCC BAA-286

Class: Amino-acid biosynthesis. Proteins placed by automatic annotation (unreviewed entries).

Sub-pathway: phenylpyruvate from prephenate
Step 1 of 1: prephenate dehydratase (EC 4.2.1.51). Genes: HMPREF9455_02077 (F5IYB0)
  prephenate + H(+) = 3-phenylpyruvate + CO2 + H2O [RHEA:21648]
